A KEGG organism pathway
Organism: Haloterrigena turkmenica (Prokaryotes > Archaea > Methanobacteriota > Haloterrigena)
Derived from the reference map by orthology, which does not show that the pathway is active here.

Reaction sequence 1 (genes listed for only part of it)
1) Chorismate <=> Isochorismate (R01717, EC 5.4.4.2). Catalysed by menaquinone-specific isochorismate synthase: Htur_1784.
2) Isochorismate => 2-Succinyl-5-enolpyruvyl-6-hydroxy-3-cyclohexene-1-carboxylate. Isochorismate + 2-Oxoglutarate <=> 2-Succinyl-5-enolpyruvyl-6-hydroxy-3-cyclohexene-1-carboxylate + CO2 (R08165, EC 2.2.1.9). Catalysed by 2-succinyl-5-enolpyruvyl-6-hydroxy-3-cyclohexene-1-carboxylate synthase: Htur_1783.
3) 2-Succinyl-5-enolpyruvyl-6-hydroxy-3-cyclohexene-1-carboxylate => (1R,6R)-6-Hydroxy-2-succinylcyclohexa-2,4-diene-1-carboxylate. Reaction R08166. No gene is listed for this step.
4) (1R,6R)-6-Hydroxy-2-succinylcyclohexa-2,4-diene-1-carboxylate => 2-Succinylbenzoate. Reaction R04031. No gene is listed for this step.
5) 2-Succinylbenzoate => 2-Succinylbenzoyl-CoA. ATP + 2-Succinylbenzoate + CoA <=> AMP + Diphosphate + 2-Succinylbenzoyl-CoA (R04030, EC 6.2.1.26). Catalysed by o-succinylbenzoate---CoA ligase: Htur_1774.
6) 2-Succinylbenzoyl-CoA <=> 1,4-Dihydroxy-2-naphthoyl-CoA. 2-Succinylbenzoyl-CoA <=> 1,4-Dihydroxy-2-naphthoyl-CoA + H2O (R07263, EC 4.1.3.36). Catalysed by naphthoate synthase: Htur_1780.
7) 1,4-Dihydroxy-2-naphthoyl-CoA => 1,4-Dihydroxy-2-naphthoate. Reaction R07262. No gene is listed for this step.
8) 1,4-Dihydroxy-2-naphthoate + all-trans-Polyprenyl diphosphate => Demethylmenaquinol. all-trans-Polyprenyl diphosphate + 1,4-Dihydroxy-2-naphthoate <=> Demethylmenaquinol + Diphosphate + CO2 (R10757, EC 2.5.1.74). Catalysed by 1,4-dihydroxy-2-naphthoate polyprenyltransferase: Htur_1776.
9) Demethylmenaquinol => Menaquinol. Reaction R09736. No gene is listed for this step.

This pathway is Ubiquinone and other terpenoid-quinone biosynthesis - Haloterrigena turkmenica.
KEGG pathway htu00130
Class: Metabolism > Metabolism of cofactors and vitamins
